XMP biosynthesis via de novo pathway in Aquitalea magnusonii

Class: Purine metabolism. Proteins placed by automatic annotation (unreviewed entries).

Sub-pathway: XMP from IMP
Step 1 of 1: IMP dehydrogenase (EC 1.1.1.205). Genes: guaB (DFR38_11299, A0A318JVJ7), guaB (DLM_0469, A0A3G9GBM4)
  IMP + NAD(+) + H2O = XMP + NADH + H(+) [RHEA:11708]
